Organism: Micromonas commoda
Source: MapMan bin assignment (PLAZA 5.0)

Genes assigned to this bin (1):
- MCO11G458

MapMan bin: Solute transport > carrier-mediated transport > VIT family > metal cation transporter (VIT)
Identifier: 24.2.12.1
Parent bin: Solute transport > carrier-mediated transport > VIT family
